Organism: Helianthus annuus
Source: MapMan bin assignment (PLAZA 5.0)

Genes assigned to this bin (1):
- HanXRQChr17g0533271

MapMan bin: Protein homeostasis > ubiquitin-proteasome system > ubiquitin-fold protein deconjugation > RUB deconjugation > COP9 signalosome complex > component CSN5
Identifier: 19.2.3.3.1.5
Parent bin: Protein homeostasis > ubiquitin-proteasome system > ubiquitin-fold protein deconjugation > RUB deconjugation > COP9 signalosome complex
